Coenzyme A biosynthesis in Streptomyces solincola

Class: Cofactor biosynthesis. Proteins placed by automatic annotation (unreviewed entries).

Sub-pathway: CoA from (R)-pantothenate
Step 1 of 5: pantothenate kinase (EC 2.7.1.33). Genes: coaX (C6N75_21675, A0A2S9PS06), coaA (C6N75_08950, A0A2S9PZ00)
  (R)-pantothenate + ATP = (R)-4'-phosphopantothenate + ADP + H(+) [RHEA:16373]
Step 3 of 5: phosphopantothenoylcysteine decarboxylase (EC 4.1.1.36); phosphopantothenate--cysteine ligase (CTP) (EC 6.3.2.5). Genes: coaBC (C6N75_09140, A0A2S9PYM2)
  N-[(R)-4-phosphopantothenoyl]-L-cysteine + H(+) = (R)-4'-phosphopantetheine + CO2 [RHEA:16793]
  (R)-4'-phosphopantothenate + L-cysteine + CTP = N-[(R)-4-phosphopantothenoyl]-L-cysteine + CMP + diphosphate + H(+) [RHEA:19397]
Step 4 of 5: pantetheine-phosphate adenylyltransferase (EC 2.7.7.3). Genes: coaD (C6N75_16755, A0A2S9PUL6)
  (R)-4'-phosphopantetheine + ATP + H(+) = 3'-dephospho-CoA + diphosphate [RHEA:19801]
Step 5 of 5: dephospho-CoA kinase (EC 2.7.1.24). Genes: coaE (C6N75_05805, A0A2S9Q0K7)
  3'-dephospho-CoA + ATP = ADP + CoA + H(+) [RHEA:18245]
